L-serine biosynthesis in Allomeiothermus silvanus DSM 9946

Class: Amino-acid biosynthesis. Proteins placed by automatic annotation (unreviewed entries).

Sub-pathway: L-serine from 3-phospho-D-glycerate
Step 1 of 3: phosphoglycerate dehydrogenase (EC 1.1.1.95); 2-oxoglutarate reductase (EC 1.1.1.399). Genes: Mesil_2386 (D7BAA7)
  (2R)-3-phosphoglycerate + NAD(+) = 3-phosphooxypyruvate + NADH + H(+) [RHEA:12641]
  (R)-2-hydroxyglutarate + NAD(+) = 2-oxoglutarate + NADH + H(+) [RHEA:49612]
